# Chromatin organisation > post-translational histone modification > histone deacetylation > SIRTUIN histone deacetylase

Organism: Saccharum spontaneum
Source: MapMan bin assignment (PLAZA 5.0)

Genes assigned to this bin (8):
Sspon.05G0008560-1A, Sspon.05G0008560-2B, Sspon.05G0008560-3D, Sspon.05G0030840-1P, Sspon.07G0019550-1A, Sspon.07G0019550-2B, Sspon.07G0019550-3C, Sspon.07G0019550-4D

Identifier: 12.3.2.3
Parent bin: Chromatin organisation > post-translational histone modification > histone deacetylation
